beta-Alanine metabolism in unclassified Clostridiales 5 (metagenomic species pangenome msp_1577)
Subsystem of Gut microbiome atlas model msp_1577, a genome-scale metabolic model of unclassified Clostridiales 5 (metagenomic species pangenome msp_1577). It holds 5 reactions.
The model file names no subsystems; reactions are grouped by the subsystem or pathway that their identifiers have in BiGG, VMH, KEGG or MetaCyc, so a group may be only a fragment of its pathway.

1. 3-Aminopropanoate:2-oxoglutarate aminotransferase (rxn00657), EC 2.6.1.19, 2.6.1.55
   2-Oxoglutarate + beta-Alanine <-> L-Glutamate + 3-Oxopropanoate  (cytosol)

2. 3-Oxopropanoate:NAD+ oxidoreductase (decarboxylating, (rxn00501), EC 1.2.1.18, 1.2.1.27
   NAD + CoA + 3-Oxopropanoate -> NADH + CO2 + Acetyl-CoA  (cytosol)

3. 3-Oxopropanoate:NADP+ oxidoreductase (decarboxylating, (rxn00502), EC 1.2.1.18
   NADP + CoA + 3-Oxopropanoate -> NADPH + CO2 + Acetyl-CoA  (cytosol)

4. 3-Hydroxypropionyl-CoA hydro-lyase (rxn02181), EC 4.2.1.17
   3-Hydroxypropanoyl-CoA <-> H2O + Acrylyl-CoA  (cytosol)

5. Propanoyl-CoA:(acceptor) 2,3-oxidoreductase (rxn00673), EC 1.3.99.3
   Acrylyl-CoA + FADH2 -> FAD + Propionyl-CoA  (cytosol)